Organism: Prunus persica
Source: PlantRegMap
Method: promoter motif matches that lie in conserved elements or pass the FunTFBS conservation filter

Targets with a functional binding site (FunTFBS) (18):
Prupe.1G113900, Prupe.1G204600, Prupe.1G349800, Prupe.1G552600, Prupe.1G575400, Prupe.3G012500, Prupe.3G053100, Prupe.3G062500, Prupe.3G152900, Prupe.3G296600, Prupe.5G125500, Prupe.5G138000, Prupe.6G363200, Prupe.7G146700, Prupe.7G174300, Prupe.7G186300, Prupe.8G066700, Prupe.8G209700

Targets with a motif in a conserved element (44):
Prupe.1G078400, Prupe.1G087000, Prupe.1G114900, Prupe.1G321900, Prupe.1G401100, Prupe.1G564300, Prupe.2G113300, Prupe.2G201000, Prupe.2G287100, Prupe.2G313000, Prupe.2G316700, Prupe.2G316800, Prupe.3G006100, Prupe.3G052300, Prupe.3G104500, Prupe.3G171100, Prupe.3G218700, Prupe.3G228300, Prupe.4G017400, Prupe.4G025400, Prupe.4G087600, Prupe.4G089400, Prupe.4G120100, Prupe.4G124900, Prupe.5G095600,
Prupe.5G106700, Prupe.5G117300, Prupe.5G134900, Prupe.5G193200, Prupe.5G223900, Prupe.5G231200, Prupe.5G239600, Prupe.6G029300, Prupe.6G049000, Prupe.6G049100, Prupe.6G078500, Prupe.6G127800, Prupe.6G184700, Prupe.6G197200, Prupe.6G210600, Prupe.6G286000, Prupe.7G021700, Prupe.8G110600, Prupe.8G195900

Regulon: Prupe.4G075400 targets
